Organism: Batrachochytrium dendrobatidis JAM81. Proteins placed by automatic annotation (unreviewed entries).

Sub-pathway: (R)-lactate from methylglyoxal
Step 2 of 2: hydroxyacylglutathione hydrolase (EC 3.1.2.6). Genes: BATDEDRAFT_89140 (F4P490)
  an S-(2-hydroxyacyl)glutathione + H2O = a 2-hydroxy carboxylate + glutathione + H(+) [RHEA:21864]

Pathway: methylglyoxal degradation (secondary metabolite metabolism) in Batrachochytrium dendrobatidis JAM81.
